UMP biosynthesis via salvage pathway in Lutimaribacter pacificus

Class: Pyrimidine metabolism. Proteins placed by automatic annotation (unreviewed entries).

Sub-pathway: UMP from uracil
Step 1 of 1: uracil phosphoribosyltransferase (EC 2.4.2.9). Genes: upp (SAMN05444142_101495, A0A1H0BX24)
  UMP + diphosphate = 5-phospho-alpha-D-ribose 1-diphosphate + uracil [RHEA:13017]
